Pathway: Cysteine and methionine metabolism - Mangrovimonas sp. YM274
KEGG pathway mang00270
Organism: Mangrovimonas sp. YM274 (Prokaryotes > Bacteria > Bacteroidota > Mangrovimonas)
The steps and any description are KEGG's general ones. This genome's genes are matched to them by orthology.
Class: Metabolism > Amino acid metabolism

Cysteine and methionine are sulfur-containing amino acids. Cysteine is synthesized from serine through different pathways in different organism groups. In bacteria and plants, cysteine is converted from serine (via acetylserine) by transfer of hydrogen sulfide. In animals, methionine-derived homocysteine is used as sulfur source and its condensation product with serine (cystathionine) is converted to cysteine. Cysteine is metabolized to pyruvate in multiple routes. Methionine is an essential amino acid, which animals cannot synthesize. In bacteria and plants, methionine is synthesized from aspartate. S-Adenosylmethionine (SAM), synthesized from methionine and ATP, is a methyl group donor in many important transfer reactions including DNA methylation for regulation of gene expression. SAM may also be used to regenerate methionine in the methionine salvage pathway.

## Cysteine biosynthesis, homocysteine + serine => cysteine (module M00338, complete in this genome)
(1) L-Serine + L-Homocysteine => L-Cystathionine. L-Serine + L-Homocysteine <=> L-Cystathionine + H2O (R01290, EC 4.2.1.22). Catalysed by cystathionine beta-synthase: RBH95_05035, RBH95_08620.
(2) L-Cystathionine <=> L-Cysteine. L-Cystathionine + H2O <=> L-Cysteine + Ammonia + 2-Oxobutanoate (R01001, EC 4.4.1.1). Catalysed by cystathionine gamma-lyase: RBH95_07190.

## Methionine biosynthesis, aspartate => homoserine => methionine (module M00017, partly present)
(1) L-Aspartate => 4-Phospho-L-aspartate. ATP + L-Aspartate <=> ADP + 4-Phospho-L-aspartate (R00480, EC 2.7.2.4). Catalysed by aspartate kinase: RBH95_00130, RBH95_16370; bifunctional aspartokinase / homoserine dehydrogenase 1: thrA (RBH95_04140), thrA (RBH95_09705).
(2) 4-Phospho-L-aspartate => L-Aspartate 4-semialdehyde. L-Aspartate 4-semialdehyde + Orthophosphate + NADP+ <=> 4-Phospho-L-aspartate + NADPH + H+ (R02291, EC 1.2.1.11). Catalysed by aspartate-semialdehyde dehydrogenase: RBH95_01710.
(3) L-Aspartate 4-semialdehyde <=> L-Homoserine. L-Homoserine + NAD+ <=> L-Aspartate 4-semialdehyde + NADH + H+ (R01773, EC 1.1.1.3). Catalysed by bifunctional aspartokinase / homoserine dehydrogenase 1: thrA. Alternatively: L-Homoserine + NADP+ <=> L-Aspartate 4-semialdehyde + NADPH + H+ (R01775, EC 1.1.1.3). Catalysed by bifunctional aspartokinase / homoserine dehydrogenase 1: thrA.
(4) L-Homoserine <=> O-Succinyl-L-homoserine. Reaction R01777. No gene is listed for this step.
(5) O-Succinyl-L-homoserine => L-Cystathionine. Reaction R03260. No gene is listed for this step.
(6) From the product of step 3: L-Homoserine => O-Phospho-L-homoserine. ATP + L-Homoserine <=> ADP + O-Phospho-L-homoserine (R01771, EC 2.7.1.39). Catalysed by homoserine kinase: RBH95_09715.
(7) O-Phospho-L-homoserine => L-Cystathionine. Reaction R13363. No gene is listed for this step.
(8) L-Cystathionine => L-Homocysteine. L-Cystathionine + H2O <=> L-Homocysteine + Ammonia + Pyruvate (R01286, EC 4.4.1.13). Catalysed by cysteine-S-conjugate beta-lyase: RBH95_02350.
(9) L-Homocysteine => L-Methionine. 5-Methyltetrahydrofolate + L-Homocysteine <=> Tetrahydrofolate + L-Methionine (R00946, EC 2.1.1.13). Catalysed by 5-methyltetrahydrofolate--homocysteine methyltransferase: RBH95_04185, metH (RBH95_04190).

## Methionine degradation (module M00035, partly present)
(1) L-Methionine => S-Adenosyl-L-methionine. Orthophosphate + Diphosphate + S-Adenosyl-L-methionine <=> ATP + L-Methionine + H2O (R00177, EC 2.5.1.6). Catalysed by S-adenosylmethionine synthetase: metK (RBH95_04000).
(2) S-Adenosyl-L-methionine => S-Adenosyl-L-homocysteine. Reaction R04858. No gene is listed for this step.
(3) S-Adenosyl-L-homocysteine => L-Homocysteine. S-Adenosyl-L-homocysteine + H2O <=> Adenosine + L-Homocysteine (R00192, EC 3.13.2.1). Catalysed by adenosylhomocysteinase: ahcY (RBH95_02655).
(4) L-Serine + L-Homocysteine => L-Cystathionine. Reaction R01290 (RBH95_05035, RBH95_08620), as in step 1 of module M00338.

## Further reactions
- L-Serine <=> O-Acetyl-L-serine. L-Serine + Acetyl-CoA <=> O-Acetyl-L-serine + CoA (R00586, EC 2.3.1.30). Catalysed by serine O-acetyltransferase: epsC (RBH95_04175).
- L-Methionine => Methanethiol. L-Methionine + H2O <=> Methanethiol + Ammonia + 2-Oxobutanoate (R00654, EC 4.4.1.11). Catalysed by methionine-gamma-lyase: RBH95_10425.
- 2-Oxobutanoate <=> (S)-2-Aminobutanoate. (S)-2-Aminobutanoate + 2-Oxoglutarate <=> 2-Oxobutanoate + L-Glutamate (R10991, EC 2.6.1.42). Catalysed by branched-chain amino acid aminotransferase: RBH95_04420, RBH95_06995, RBH95_12130.
- O-Succinyl-L-homoserine => L-Homocysteine. O-Succinyl-L-homoserine + Hydrogen sulfide <=> L-Homocysteine + Succinate (R01288, EC 2.5.1.-). Catalysed by O-succinylhomoserine sulfhydrylase: RBH95_04145.
- L-Cysteine <=> Pyruvate. L-Cysteine + H2O <=> Hydrogen sulfide + Pyruvate + Ammonia (R00782, EC 4.4.1.1, 4.4.1.13). Catalysed by cystathionine gamma-lyase: RBH95_07190; cysteine-S-conjugate beta-lyase: RBH95_02350.
- 3-Sulfino-L-alanine => 3-Sulfinylpyruvate. 3-Sulfino-L-alanine + 2-Oxoglutarate <=> 3-Sulfinylpyruvate + L-Glutamate (R02619, EC 2.6.1.1). Catalysed by aspartate aminotransferase: RBH95_14495, RBH95_14810.
- Mercaptopyruvate => Pyruvate. Mercaptopyruvate + Thioredoxin <=> Hydrogen sulfide + Pyruvate + Thioredoxin disulfide (R03105, EC 2.8.1.2). Catalysed by thiosulfate/3-mercaptopyruvate sulfurtransferase: RBH95_09460.
- L-Cysteine <=> Mercaptopyruvate. L-Cysteine + 2-Oxoglutarate <=> Mercaptopyruvate + Glutamate (R00896, EC 2.6.1.1). Catalysed by aspartate aminotransferase: RBH95_14495, RBH95_14810.
- L-Cysteate <=> 3-Sulfopyruvate. L-Cysteate + 2-Oxoglutarate <=> 3-Sulfopyruvate + L-Glutamate (R02433, EC 2.6.1.1). Catalysed by aspartate aminotransferase: RBH95_14495, RBH95_14810.
- L-Cystine => Thiocysteine. L-Cystine + H2O <=> Pyruvate + Ammonia + Thiocysteine (R02408, EC 4.4.1.1, 4.4.1.13). Catalysed by cystathionine gamma-lyase: RBH95_07190; cysteine-S-conjugate beta-lyase: RBH95_02350.
- L-Serine => Dehydroalanine. L-Serine <=> Dehydroalanine + H2O (R00590, EC 4.3.1.17). Catalysed by L-serine dehydratase: RBH95_10305.
- O-Phospho-L-serine <=> 3-Phosphonooxypyruvate. O-Phospho-L-serine + 2-Oxoglutarate <=> 3-Phosphonooxypyruvate + L-Glutamate (R04173, EC 2.6.1.52). Catalysed by phosphoserine aminotransferase: serC (RBH95_08795).
- 3-Phosphonooxypyruvate <=> 3-Phospho-D-glycerate. 3-Phospho-D-glycerate + NAD+ <=> 3-Phosphonooxypyruvate + NADH + H+ (R01513, EC 1.1.1.95). Catalysed by D-3-phosphoglycerate dehydrogenase / 2-oxoglutarate reductase: RBH95_08790, RBH95_16345.
- O-Acetyl-L-serine => S-Sulfo-L-cysteine. O-Acetyl-L-serine + Thiosulfate <=> S-Sulfo-L-cysteine + Acetate (R03132, EC 2.5.1.144). Catalysed by S-sulfo-L-cysteine synthase (O-acetyl-L-serine-dependent): cysM (RBH95_04180).
- L-Methionine S-oxide => L-Methionine. L-Methionine + Thioredoxin disulfide + H2O <=> L-Methionine S-oxide + Thioredoxin (R02025, EC 1.8.4.14). Catalysed by L-methionine (R)-S-oxide reductase: RBH95_14335.
- (2R)-3-Sulfolactate <=> 3-Sulfopyruvate. (2R)-3-Sulfolactate + NAD+ <=> 3-Sulfopyruvate + NADH + H+ (R07136, EC 1.1.1.37). Catalysed by malate dehydrogenase: mdh (RBH95_12420).

## Compounds on the reference map, across all species
S-Adenosyl-L-methionine; S-Adenosyl-L-homocysteine; Pyruvate; L-Alanine; L-Aspartate; Glutathione; Sulfate; L-Serine; L-Methionine; Sulfite; L-Cysteine; 2-Oxobutanoate; L-Homocysteine; 5'-Methylthioadenosine; 3-Phospho-D-glycerate; L-Homoserine; Hydrogen sulfide; Methanethiol; L-Aspartate 4-semialdehyde; L-Cystine; L-Cysteate; 3-Sulfino-L-alanine; D-Cysteine; Mercaptopyruvate; O-Acetyl-L-serine; O-Phospho-L-serine; O-Acetyl-L-homoserine; O-Phospho-L-homoserine; O-Succinyl-L-homoserine; S-Adenosylmethioninamine; 4-Methylthio-2-oxobutanoic acid; 1-Aminocyclopropane-1-carboxylate; L-Homocystine; Thiocysteine; Dehydroalanine; L-Cystathionine; (S)-2-Aminobutanoate; L-Methionine S-oxide; 4-Phospho-L-aspartate; 5-Methylthio-D-ribose; N-Formylmethionine; 3-Phosphonooxypyruvate; S-Inosyl-L-homocysteine; S-Ribosyl-L-homocysteine; S-Methyl-5-thio-D-ribose 1-phosphate; S-Methyl-5-thio-D-ribulose 1-phosphate; Nicotianamine; Aminoacyl-L-methionine; S-Glutathionyl-L-cysteine; 3-Sulfinylpyruvate; 3-Sulfopyruvate; 3-Mercaptolactate; S-Sulfo-L-cysteine; Ethylene; 3-(Methylthio)propanoate; Sulfur dioxide; 1-Deoxy-D-xylulose 5-phosphate; HSO3-; (S)-3-Sulfolactate; (2R)-3-Sulfolactate; 1,2-Dihydroxy-5-(methylthio)pent-1-en-3-one; 2,3-Diketo-5-methylthiopentyl-1-phosphate; 2-Hydroxy-3-keto-5-methylthiopentenyl-1-phosphate; N-Acyl-L-homoserine lactone; 5'-S-Methyl-5'-thioinosine; gamma-L-Glutamyl-L-2-aminobutyrate; Ophthalmate; S-Methyl-1-thio-D-xylulose 5-phosphate

## Modules complete in this genome
- Cysteine biosynthesis, homocysteine + serine => cysteine (M00338)

## Related pathways
- Glycolysis / Gluconeogenesis; Alanine, aspartate and glutamate metabolism; Glycine, serine and threonine metabolism; Valine, leucine and isoleucine biosynthesis; Taurine and hypotaurine metabolism; Glutathione metabolism; Pyruvate metabolism; Propanoate metabolism; Pantothenate and CoA biosynthesis; Terpenoid backbone biosynthesis; Sulfur metabolism
